Path2Models BMID000000141580: Tyrosine metabolism
Organism: Debaryomyces hansenii (strain ATCC 36239 / CBS 767 / JCM 1990 / NBRC 0083 / IGC 2968)
25 reactions and 15 genes.
The model assigns no subsystems; reactions are grouped by the KEGG pathway of their KEGG reaction, so a group may be only a fragment of its pathway. Arrows are two-way because the pipeline did not curate directions.

1. 4-Hydroxyphenylpyruvate:oxygen oxidoreductase (hydroxylating,decarboxylating), EC 1.13.11.27
   CO(2) + homogentisate ⇌ 3-(4-hydroxyphenyl)pyruvate + dioxygen  (intracellular)
   Genes: DEHA2F01892g

2. L-tyrosine:2-oxoglutarate aminotransferase, EC 2.6.1.1, 2.6.1.5, 2.6.1.57, 2.6.1.9
   2-oxoglutarate + L-tyrosine zwitterion ⇌ 3-(4-hydroxyphenyl)pyruvate + L-glutamate  (intracellular)
   Genes: ARO8 [DEHA2A06886g] or AAT22 [DEHA2B03014g] or AAT1 [DEHA2C05236g] or AAT21 [DEHA2E03630g] or HIS5 [DEHA2F05742g]

3. L-Tyrosine:oxygen oxidoreductase (deaminating), EC 1.4.3.2
   H(+) + H2O + dioxygen + L-tyrosine zwitterion ⇌ H(+) + NH4(+) + 3-(4-hydroxyphenyl)pyruvate + hydrogen peroxide  (intracellular)
   Genes: ARO8 [DEHA2A06886g] or AAT22 [DEHA2B03014g] or AAT1 [DEHA2C05236g] or AAT21 [DEHA2E03630g] or HIS5 [DEHA2F05742g]

4. L-tyrosine:pyruvate aminotransferase, EC 2.6.1.58
   pyruvate + L-tyrosine zwitterion ⇌ 3-(4-hydroxyphenyl)pyruvate + L-alanine zwitterion  (intracellular)
   Genes: ARO8 [DEHA2A06886g] or AAT22 [DEHA2B03014g] or AAT1 [DEHA2C05236g] or AAT21 [DEHA2E03630g] or HIS5 [DEHA2F05742g]

5. Tyramine:oxygen oxidoreductase(deaminating)(flavin-containing), EC 1.4.3.21, 1.4.3.22, 1.4.3.4, 1.4.3.6, 1.4.9.2
   H2O + dioxygen + tyramine ⇌ NH4(+) + hydrogen peroxide + (4-hydroxyphenyl)acetaldehyde  (intracellular)
   Genes: AMO2 [DEHA2E02640g] or AMO1 [DEHA2G05698g]

6. 4-Hydroxyphenylacetaldehyde:NAD+ oxidoreductase, EC 1.2.1.29, 1.2.1.5, 1.2.1.53
   H2O + (4-hydroxyphenyl)acetaldehyde + NAD(+) ⇌ 2 H(+) + NADH(2-) + 4-hydroxyphenylacetate  (intracellular)
   Genes: DEHA2G22572g

7. 4-Hydroxyphenylacetaldehyde:NADP+ oxidoreductase, EC 1.2.1.5
   H2O + (4-hydroxyphenyl)acetaldehyde + NADP(+) ⇌ H(+) + H(+) + 4-hydroxyphenylacetate + NADPH  (intracellular)
   Genes: DEHA2G22572g

8. Succinate-semialdehyde:NAD+ oxidoreductase, EC 1.2.1.16, 1.2.1.24
   2 H(+) + NADH(2-) + succinate(2-) ⇌ 4-oxobutanoate + H2O + NAD(+)  (intracellular)
   Genes: DEHA2B10384g

9. 3-Methoxy-4-hydroxyphenylglycolaldehyde:NAD+ oxidoreductase, EC 1.2.1.3, 1.2.1.5
   2 H(+) + NADH(2-) + vanillylmandelate ⇌ 3-methoxy-4-hydroxyphenylglycolaldehyde + H2O + NAD(+)  (intracellular)
   Genes: DEHA2G22572g

10. 3-Methoxy-4-hydroxyphenylglycolaldehyde:NADP+ oxidoreductase, EC 1.2.1.5
   H(+) + H(+) + vanillylmandelate + NADPH ⇌ 3-methoxy-4-hydroxyphenylglycolaldehyde + H2O + NADP(+)  (intracellular)
   Genes: DEHA2G22572g

11. Succinate-semialdehyde:NADP+ oxidoreductase, EC 1.2.1.16, 1.2.1.79
   2 H(+) + succinate(2-) + NADPH ⇌ 4-oxobutanoate + H2O + NADP(+)  (intracellular)
   Genes: DEHA2B10384g

12. 3,4-Dihydroxymandelaldehyde:NADP+ oxidoreductase, EC 1.2.1.5
   H(+) + H(+) + 3,4-dihydroxymandelate + NADPH ⇌ 3,4-dihydroxymandelaldehyde + H2O + NADP(+)  (intracellular)
   Genes: DEHA2G22572g

13. 3,4-Dihydroxymandelaldehyde:NAD+ oxidoreductase, EC 1.2.1.3, 1.2.1.5
   H(+) + H(+) + NADH(2-) + 3,4-dihydroxymandelate ⇌ 3,4-dihydroxymandelaldehyde + H2O + NAD(+)  (intracellular)
   Genes: DEHA2G22572g

14. 3,4-dihydroxyphenylethyleneglycol:NAD+ oxidoreductase, EC 1.1.1.1
   3,4-dihydroxyphenylethyleneglycol + NAD(+) ⇌ H(+) + NADH(2-) + 3,4-dihydroxymandelaldehyde  (intracellular)
   Genes: DEHA2C00880g or ADH2 [DEHA2F03938g] or FDH3 [DEHA2G05808g] or ADH1 [DEHA2G21032g]

15. 3,4-Dihydroxyphenylacetaldehyde:NAD+ oxidoreductase, EC 1.2.1.29, 1.2.1.3, 1.2.1.5
   2 H(+) + NADH(2-) + (3,4-dihydroxyphenyl)acetate ⇌ 3,4-dihydroxyphenylacetaldehyde + H2O + NAD(+)  (intracellular)
   Genes: DEHA2G22572g

16. 3,4-Dihydroxyphenylacetaldehyde:NADP+ oxidoreductase, EC 1.2.1.5
   H(+) + H(+) + NADPH + (3,4-dihydroxyphenyl)acetate ⇌ 3,4-dihydroxyphenylacetaldehyde + H2O + NADP(+)  (intracellular)
   Genes: DEHA2G22572g

17. 4-(2-Aminoethyl)-1,2-benzenediol:oxygen oxidoreductase(deaminating)(flavin-containing), EC 1.4.3.21, 1.4.3.4, 1.4.3.6, 1.4.9.2
   H2O + dopamine + dioxygen ⇌ 3,4-dihydroxyphenylacetaldehyde + NH4(+) + hydrogen peroxide  (intracellular)
   Genes: AMO2 [DEHA2E02640g] or AMO1 [DEHA2G05698g]

18. 3-Methoxy-4-hydroxyphenylacetaldehyde:NADP+ oxidoreductase, EC 1.2.1.5
   H2O + (4-hydroxy-3-methoxyphenyl)acetaldehyde + NADP(+) ⇌ H(+) + H(+) + homovanillate + NADPH  (intracellular)
   Genes: DEHA2G22572g

19. S-Adenosyl-L-methionine:catechol O-methyltransferase, EC 2.1.1.6
   H(+) + S-adenosyl-L-homocysteine + homovanillate ⇌ S-adenosyl-L-methionine + (3,4-dihydroxyphenyl)acetate  (intracellular)
   Genes: DEHA2C03388g

20. S-Adenosyl-L-methionine:catechol O-methyltransferase, EC 2.1.1.6
   2 H(+) + S-adenosyl-L-homocysteine + L-Normetanephrine ⇌ H(+) + S-adenosyl-L-methionine + noradrenaline  (intracellular)
   Genes: DEHA2C03388g

21. S-Adenosyl-L-methionine:catechol O-methyltransferase, EC 2.1.1.6
   2 H(+) + S-adenosyl-L-homocysteine + Metanephrine ⇌ H(+) + S-adenosyl-L-methionine + R-adrenaline  (intracellular)
   Genes: DEHA2C03388g

22. S-Adenosyl-L-methionine:catechol O-methyltransferase, EC 2.1.1.6
   2 H(+) + S-adenosyl-L-homocysteine + vanillylmandelate ⇌ H(+) + S-adenosyl-L-methionine + 3,4-dihydroxymandelate  (intracellular)
   Genes: DEHA2C03388g

23. S-Adenosyl-L-methionine:catechol O-methyltransferase, EC 2.1.1.6
   H(+) + S-adenosyl-L-homocysteine + 3-methoxy-4-hydroxyphenylglycol ⇌ S-adenosyl-L-methionine + 3,4-dihydroxyphenylethyleneglycol  (intracellular)
   Genes: DEHA2C03388g

24. S-Adenosyl-L-methionine:catechol O-methyltransferase, EC 2.1.1.6
   H(+) + S-adenosyl-L-homocysteine + 3-methoxytyramine ⇌ S-adenosyl-L-methionine + dopamine  (intracellular)
   Genes: DEHA2C03388g

25. 3-Methoxy-4-hydroxyphenylacetaldehyde:NAD+ oxidoreductase, EC 1.2.1.5
   H2O + (4-hydroxy-3-methoxyphenyl)acetaldehyde + NAD(+) ⇌ H(+) + H(+) + NADH(2-) + homovanillate  (intracellular)
   Genes: DEHA2G22572g